# Cagra.9536s0004 targets

Organism: Capsella grandiflora
Source: PlantRegMap
Method: promoter scan with the factor's binding motif, no further support

Genes with the motif in their promoter (790):
Cagra.0003s0020 Cagra.0007s0045 Cagra.0007s0087 Cagra.0013s0005 Cagra.0026s0065 Cagra.0026s0072 Cagra.0027s0006 Cagra.0050s0052 Cagra.0050s0053 Cagra.0050s0078 Cagra.0050s0079 Cagra.0050s0101 Cagra.0050s0113 Cagra.0050s0118 Cagra.0050s0121 Cagra.0053s0003 Cagra.0053s0005 Cagra.0056s0019 Cagra.0056s0020 Cagra.0083s0011 Cagra.0084s0014 Cagra.0084s0040 Cagra.0084s0041 Cagra.0084s0067 Cagra.0084s0090
Cagra.0086s0008 Cagra.0094s0022 Cagra.0096s0085 Cagra.0114s0009 Cagra.0114s0028 Cagra.0114s0030 Cagra.0114s0032 Cagra.0114s0057 Cagra.0114s0080 Cagra.0117s0007 Cagra.0133s0012 Cagra.0133s0013 Cagra.0133s0066 Cagra.0133s0115 Cagra.0133s0123 Cagra.0134s0013 Cagra.0139s0005 Cagra.0147s0051 Cagra.0147s0071 Cagra.0154s0003 Cagra.0154s0006 Cagra.0154s0036 Cagra.0157s0003 Cagra.0157s0010 Cagra.0179s0025
Cagra.0202s0008 Cagra.0202s0017 Cagra.0202s0018 Cagra.0202s0025 Cagra.0216s0035 Cagra.0228s0015 Cagra.0228s0039 Cagra.0228s0068 Cagra.0239s0069 Cagra.0239s0070 Cagra.0239s0071 Cagra.0239s0077 Cagra.0244s0003 Cagra.0248s0040 Cagra.0248s0082 Cagra.0248s0100 Cagra.0248s0139 Cagra.0255s0005 Cagra.0255s0009 Cagra.0263s0005 Cagra.0268s0027 Cagra.0277s0004 Cagra.0277s0027 Cagra.0277s0029 Cagra.0277s0033
Cagra.0301s0027 Cagra.0301s0028 Cagra.0301s0078 Cagra.0301s0082 Cagra.0301s0087 Cagra.0316s0053 Cagra.0334s0005 Cagra.0334s0006 Cagra.0334s0012 Cagra.0334s0022 Cagra.0338s0012 Cagra.0342s0021 Cagra.0345s0007 Cagra.0352s0013 Cagra.0352s0022 Cagra.0352s0028 Cagra.0380s0081 Cagra.0380s0087 Cagra.0389s0006 Cagra.0389s0011 Cagra.0389s0014 Cagra.0402s0008 Cagra.0402s0049 Cagra.0402s0055 Cagra.0402s0062
Cagra.0417s0015 Cagra.0430s0050 Cagra.0434s0006 Cagra.0434s0024 Cagra.0434s0036 Cagra.0450s0014 Cagra.0450s0018 Cagra.0456s0002 Cagra.0456s0006 Cagra.0483s0030 Cagra.0483s0043 Cagra.0483s0080 Cagra.0487s0013 Cagra.0487s0014 Cagra.0495s0007 Cagra.0495s0056 Cagra.0501s0006 Cagra.0531s0003 Cagra.0531s0004 Cagra.0534s0036 Cagra.0542s0003 Cagra.0542s0016 Cagra.0551s0021 Cagra.0562s0016 Cagra.0562s0033
Cagra.0562s0042 Cagra.0562s0046 Cagra.0567s0030 Cagra.0568s0019 Cagra.0568s0125 Cagra.0568s0166 Cagra.0568s0178 Cagra.0569s0021 Cagra.0569s0027 Cagra.0570s0006 Cagra.0570s0010 Cagra.0570s0021 Cagra.0578s0030 Cagra.0578s0039 Cagra.0578s0073 Cagra.0596s0024 Cagra.0596s0059 Cagra.0605s0033 Cagra.0605s0094 Cagra.0609s0004 Cagra.0612s0004 Cagra.0612s0015 Cagra.0612s0029 Cagra.0612s0055 Cagra.0627s0001
Cagra.0629s0005 Cagra.0629s0017 Cagra.0643s0001 Cagra.0664s0012 Cagra.0664s0014 Cagra.0664s0055 Cagra.0664s0081 Cagra.0683s0012 Cagra.0686s0058 Cagra.0686s0081 Cagra.0690s0015 Cagra.0690s0029 Cagra.0690s0033 Cagra.0698s0009 Cagra.0698s0010 Cagra.0698s0026 Cagra.0698s0032 Cagra.0712s0040 Cagra.0716s0032 Cagra.0716s0035 Cagra.0716s0057 Cagra.0736s0035 Cagra.0751s0007 Cagra.0751s0010 Cagra.0751s0012
Cagra.0753s0011 Cagra.0753s0020 Cagra.0769s0023 Cagra.0769s0024 Cagra.0787s0005 Cagra.0799s0038 Cagra.0799s0059 Cagra.0799s0060 Cagra.0799s0066 Cagra.0802s0010 Cagra.0802s0011 Cagra.0802s0014 Cagra.0802s0015 Cagra.0807s0016 Cagra.0807s0022 Cagra.0807s0023 Cagra.0824s0011 Cagra.0824s0017 Cagra.0824s0060 Cagra.0824s0070 Cagra.0824s0111 Cagra.0834s0016 Cagra.0834s0023 Cagra.0844s0003 Cagra.0844s0025
Cagra.0846s0014 Cagra.0853s0008 Cagra.0860s0018 Cagra.0860s0027 Cagra.0876s0040 Cagra.0878s0015 Cagra.0882s0003 Cagra.0891s0011 Cagra.0891s0023 Cagra.0891s0091 Cagra.0897s0010 Cagra.0897s0090 Cagra.0909s0001 Cagra.0909s0021 Cagra.0917s0035 Cagra.0917s0049 Cagra.0925s0027 Cagra.0925s0044 Cagra.0925s0078 Cagra.0926s0038 Cagra.0926s0040 Cagra.0926s0049 Cagra.0926s0089 Cagra.0932s0002 Cagra.0943s0001
Cagra.0943s0007 Cagra.0982s0003 Cagra.0990s0004 Cagra.0990s0006 Cagra.0990s0007 Cagra.0993s0009 Cagra.0993s0031 Cagra.0993s0039 Cagra.0993s0118 Cagra.0998s0017 Cagra.1004s0010 Cagra.1008s0003 Cagra.1013s0015 Cagra.1013s0028 Cagra.1013s0031 Cagra.1013s0046 Cagra.10221s0013 Cagra.10221s0014 Cagra.10291s0002 Cagra.10339s0001 Cagra.1036s0064 Cagra.10374s0002 Cagra.10399s0003 Cagra.10399s0004 Cagra.10427s0004
Cagra.10427s0005 Cagra.1043s0040 Cagra.10445s0004 Cagra.10445s0018 Cagra.1062s0004 Cagra.1062s0049 Cagra.1062s0050 Cagra.1062s0058 Cagra.1080s0003 Cagra.1080s0005 Cagra.1080s0020 Cagra.10840s0002 Cagra.10840s0003 Cagra.1085s0037 Cagra.1085s0051 Cagra.1085s0069 Cagra.1095s0001 Cagra.1097s0007 Cagra.1097s0009 Cagra.1111s0021 Cagra.11216s0003 Cagra.11216s0005 Cagra.11315s0007 Cagra.1148s0008 Cagra.1148s0014
Cagra.1150s0016 Cagra.11658s0005 Cagra.1189s0009 Cagra.1189s0027 Cagra.11916s0001 Cagra.1195s0014 Cagra.12076s0007 Cagra.1211s0003 Cagra.1220s0008 Cagra.1225s0009 Cagra.1225s0019 Cagra.1225s0090 Cagra.1225s0114 Cagra.1226s0063 Cagra.1226s0065 Cagra.1226s0075 Cagra.1226s0090 Cagra.1226s0106 Cagra.12385s0014 Cagra.12607s0002 Cagra.1261s0003 Cagra.1261s0005 Cagra.1261s0018 Cagra.1261s0027 Cagra.1262s0037
Cagra.1262s0038 Cagra.1264s0001 Cagra.1268s0041 Cagra.1268s0044 Cagra.12798s0001 Cagra.12845s0001 Cagra.13056s0007 Cagra.1317s0002 Cagra.1317s0013 Cagra.1317s0014 Cagra.1317s0041 Cagra.1317s0057 Cagra.1317s0058 Cagra.1336s0020 Cagra.1336s0022 Cagra.13389s0008 Cagra.13406s0004 Cagra.1361s0026 Cagra.1361s0049 Cagra.1361s0064 Cagra.1361s0071 Cagra.1364s0005 Cagra.1365s0115 Cagra.1378s0001 Cagra.1383s0082
Cagra.1390s0025 Cagra.1398s0013 Cagra.1398s0014 Cagra.1398s0025 Cagra.1398s0036 Cagra.1398s0037 Cagra.1398s0042 Cagra.1399s0008 Cagra.14002s0008 Cagra.14044s0002 Cagra.14044s0003 Cagra.1415s0012 Cagra.14164s0001 Cagra.14421s0001 Cagra.1443s0001 Cagra.1451s0004 Cagra.1456s0001 Cagra.14571s0006 Cagra.1460s0001 Cagra.1472s0008 Cagra.15036s0017 Cagra.1504s0026 Cagra.1504s0039 Cagra.1504s0066 Cagra.1508s0009
Cagra.1508s0017 Cagra.1508s0057 Cagra.1508s0083 Cagra.1508s0146 Cagra.1508s0164 Cagra.15225s0003 Cagra.1536s0013 Cagra.1549s0007 Cagra.1561s0053 Cagra.1561s0054 Cagra.1562s0021 Cagra.1562s0035 Cagra.15822s0006 Cagra.1582s0004 Cagra.1582s0024 Cagra.15853s0001 Cagra.1595s0029 Cagra.16111s0006 Cagra.16111s0007 Cagra.16117s0002 Cagra.1619s0006 Cagra.1626s0001 Cagra.1626s0041 Cagra.1629s0035 Cagra.1629s0043
Cagra.1629s0073 Cagra.16340s0001 Cagra.1642s0014 Cagra.1642s0036 Cagra.1642s0099 Cagra.1642s0100 Cagra.16435s0021 Cagra.1655s0020 Cagra.1655s0028 Cagra.1655s0041 Cagra.1671s0038 Cagra.1671s0048 Cagra.1671s0086 Cagra.1671s0095 Cagra.1671s0109 Cagra.1671s0171 Cagra.1671s0178 Cagra.1671s0181 Cagra.1671s0249 Cagra.1671s0263 Cagra.1671s0307 Cagra.1671s0322 Cagra.1671s0343 Cagra.1671s0388 Cagra.1681s0032
Cagra.1681s0044 Cagra.16943s0005 Cagra.1695s0023 Cagra.1695s0026 Cagra.1721s0001 Cagra.1721s0004 Cagra.1725s0015 Cagra.1725s0016 Cagra.1725s0099 Cagra.1725s0139 Cagra.1735s0002 Cagra.1735s0005 Cagra.1742s0028 Cagra.1742s0029 Cagra.1742s0051 Cagra.1744s0019 Cagra.1757s0021 Cagra.1777s0037 Cagra.1796s0004 Cagra.1822s0018 Cagra.1822s0044 Cagra.1822s0050 Cagra.1822s0051 Cagra.1838s0008 Cagra.1838s0022
Cagra.1850s0006 Cagra.1850s0011 Cagra.1850s0038 Cagra.18548s0001 Cagra.1876s0006 Cagra.1889s0009 Cagra.1905s0008 Cagra.19062s0004 Cagra.1912s0013 Cagra.1914s0019 Cagra.1914s0027 Cagra.1917s0022 Cagra.1945s0013 Cagra.19572s0005 Cagra.1961s0046 Cagra.1961s0047 Cagra.1961s0059 Cagra.1961s0060 Cagra.1961s0091 Cagra.1968s0036 Cagra.1968s0058 Cagra.1968s0076 Cagra.1968s0082 Cagra.1968s0152 Cagra.1981s0028
Cagra.19940s0002 Cagra.2007s0002 Cagra.2007s0015 Cagra.2007s0037 Cagra.2007s0039 Cagra.2026s0006 Cagra.2027s0004 Cagra.20682s0001 Cagra.2073s0001 Cagra.2080s0001 Cagra.2087s0002 Cagra.2093s0013 Cagra.2097s0033 Cagra.2098s0002 Cagra.2098s0032 Cagra.2098s0033 Cagra.21019s0001 Cagra.2108s0008 Cagra.2117s0018 Cagra.2117s0027 Cagra.2117s0049 Cagra.2117s0056 Cagra.21346s0001 Cagra.2151s0002 Cagra.21548s0003
Cagra.21548s0004 Cagra.21735s0002 Cagra.2175s0007 Cagra.2175s0012 Cagra.2175s0015 Cagra.2175s0027 Cagra.2179s0003 Cagra.2179s0006 Cagra.2179s0025 Cagra.2179s0027 Cagra.2186s0001 Cagra.2192s0005 Cagra.2192s0015 Cagra.2197s0034 Cagra.2197s0043 Cagra.2204s0003 Cagra.2207s0003 Cagra.2235s0021 Cagra.2235s0027 Cagra.2236s0011 Cagra.2236s0021 Cagra.2236s0030 Cagra.2236s0034 Cagra.2238s0016 Cagra.2238s0063
Cagra.2238s0091 Cagra.2240s0054 Cagra.2248s0014 Cagra.2248s0015 Cagra.2257s0001 Cagra.2281s0007 Cagra.2281s0008 Cagra.2281s0018 Cagra.2281s0024 Cagra.2295s0002 Cagra.2306s0002 Cagra.2337s0009 Cagra.2346s0021 Cagra.2350s0046 Cagra.2350s0080 Cagra.2351s0001 Cagra.23565s0007 Cagra.2374s0009 Cagra.2374s0065 Cagra.2374s0070 Cagra.2383s0008 Cagra.2418s0004 Cagra.2418s0022 Cagra.2418s0026 Cagra.2428s0009
Cagra.2438s0009 Cagra.2455s0004 Cagra.2460s0002 Cagra.2460s0014 Cagra.2468s0005 Cagra.2471s0024 Cagra.2481s0009 Cagra.2481s0016 Cagra.2489s0007 Cagra.2495s0008 Cagra.2495s0018 Cagra.2495s0033 Cagra.2515s0068 Cagra.2516s0003 Cagra.2519s0021 Cagra.2552s0017 Cagra.25570s0001 Cagra.2564s0026 Cagra.2625s0004 Cagra.2625s0005 Cagra.2636s0027 Cagra.2641s0013 Cagra.2641s0019 Cagra.2654s0001 Cagra.2662s0003
Cagra.2767s0010 Cagra.27711s0001 Cagra.2771s0011 Cagra.2774s0006 Cagra.2774s0012 Cagra.2774s0015 Cagra.2793s0010 Cagra.2848s0039 Cagra.2848s0050 Cagra.2848s0063 Cagra.2848s0076 Cagra.2858s0006 Cagra.2882s0008 Cagra.2906s0001 Cagra.2925s0007 Cagra.2925s0014 Cagra.2925s0035 Cagra.2954s0001 Cagra.2961s0013 Cagra.2961s0017 Cagra.2991s0009 Cagra.30490s0001 Cagra.3055s0007 Cagra.3055s0009 Cagra.3086s0004
Cagra.3132s0006 Cagra.3138s0012 Cagra.3160s0002 Cagra.3166s0073 Cagra.3181s0023 Cagra.3182s0001 Cagra.3217s0006 Cagra.3264s0004 Cagra.3264s0010 Cagra.3346s0029 Cagra.3346s0031 Cagra.3356s0037 Cagra.3356s0042 Cagra.3356s0079 Cagra.3356s0082 Cagra.3359s0008 Cagra.3364s0012 Cagra.3373s0025 Cagra.3373s0049 Cagra.3375s0004 Cagra.3380s0004 Cagra.3388s0002 Cagra.3392s0012 Cagra.3395s0004 Cagra.3427s0006
Cagra.3434s0002 Cagra.3449s0004 Cagra.3467s0004 Cagra.3467s0046 Cagra.3467s0056 Cagra.3467s0057 Cagra.3501s0031 Cagra.3501s0115 Cagra.3501s0163 Cagra.3514s0002 Cagra.3517s0035 Cagra.3528s0010 Cagra.3545s0006 Cagra.3628s0010 Cagra.3631s0016 Cagra.3641s0007 Cagra.3641s0024 Cagra.3671s0001 Cagra.3675s0005 Cagra.3675s0012 Cagra.3678s0006 Cagra.3696s0003 Cagra.3704s0001 Cagra.3704s0005 Cagra.3706s0014
Cagra.3706s0038 Cagra.3745s0022 Cagra.3775s0001 Cagra.3782s0035 Cagra.3782s0036 Cagra.3784s0001 Cagra.3790s0004 Cagra.3790s0008 Cagra.3793s0010 Cagra.3793s0011 Cagra.3807s0049 Cagra.3823s0001 Cagra.3839s0010 Cagra.3954s0003 Cagra.3954s0023 Cagra.3957s0017 Cagra.3960s0004 Cagra.4003s0014 Cagra.4003s0039 Cagra.4006s0036 Cagra.4011s0007 Cagra.4085s0002 Cagra.4091s0001 Cagra.4093s0007 Cagra.4093s0015
Cagra.4093s0023 Cagra.4137s0004 Cagra.4137s0030 Cagra.4138s0035 Cagra.4153s0003 Cagra.4169s0016 Cagra.4205s0001 Cagra.4205s0004 Cagra.4222s0012 Cagra.4273s0009 Cagra.4290s0004 Cagra.4290s0008 Cagra.4318s0001 Cagra.4329s0002 Cagra.4354s0006 Cagra.4354s0007 Cagra.4395s0068 Cagra.4395s0076 Cagra.4395s0078 Cagra.4395s0117 Cagra.4395s0137 Cagra.4395s0142 Cagra.4395s0162 Cagra.4395s0182 Cagra.4395s0199
Cagra.4395s0201 Cagra.4396s0026 Cagra.4396s0073 Cagra.4399s0009 Cagra.4399s0019 Cagra.4456s0016 Cagra.4472s0002 Cagra.4497s0012 Cagra.4546s0001 Cagra.4586s0009 Cagra.4610s0003 Cagra.4622s0012 Cagra.4673s0002 Cagra.4694s0006 Cagra.4694s0007 Cagra.4701s0007 Cagra.4701s0012 Cagra.4714s0001 Cagra.4734s0007 Cagra.4764s0002 Cagra.4808s0001 Cagra.4894s0020 Cagra.4909s0018 Cagra.4909s0019 Cagra.4909s0031
Cagra.4909s0043 Cagra.4909s0053 Cagra.4923s0004 Cagra.4923s0008 Cagra.4961s0007 Cagra.5017s0004 Cagra.5070s0011 Cagra.5074s0001 Cagra.5118s0006 Cagra.5118s0008 Cagra.5118s0015 Cagra.5146s0005 Cagra.5163s0003 Cagra.5180s0003 Cagra.5249s0011 Cagra.5414s0031 Cagra.5414s0049 Cagra.5414s0056 Cagra.5456s0001 Cagra.5476s0004 Cagra.5476s0005 Cagra.5527s0003 Cagra.5527s0004 Cagra.5641s0004 Cagra.5641s0005
Cagra.5641s0029 Cagra.5641s0030 Cagra.5650s0019 Cagra.5742s0002 Cagra.5928s0001 Cagra.5928s0004 Cagra.5954s0011 Cagra.5954s0015 Cagra.6011s0016 Cagra.6019s0007 Cagra.6034s0001 Cagra.6034s0002 Cagra.6160s0033 Cagra.6254s0005 Cagra.6368s0004 Cagra.6388s0001 Cagra.6594s0003 Cagra.6617s0006 Cagra.6622s0015 Cagra.6624s0027 Cagra.6738s0003 Cagra.6757s0007 Cagra.6777s0030 Cagra.6814s0003 Cagra.6845s0039
Cagra.6845s0047 Cagra.6845s0060 Cagra.6942s0040 Cagra.6942s0050 Cagra.6943s0013 Cagra.6943s0021 Cagra.6981s0003 Cagra.7048s0004 Cagra.7053s0007 Cagra.7055s0012 Cagra.7094s0023 Cagra.7100s0003 Cagra.7100s0004 Cagra.7242s0002 Cagra.7242s0003 Cagra.7286s0003 Cagra.7290s0002 Cagra.7352s0005 Cagra.7352s0006 Cagra.7520s0002 Cagra.8005s0024 Cagra.8024s0007 Cagra.8024s0011 Cagra.8123s0003 Cagra.8372s0005
Cagra.8440s0001 Cagra.8516s0001 Cagra.8545s0001 Cagra.8632s0015 Cagra.9217s0013 Cagra.9501s0004 Cagra.9501s0015 Cagra.9536s0009 Cagra.9536s0021 Cagra.9536s0024 Cagra.9536s0025 Cagra.9553s0001 Cagra.9655s0001 Cagra.9757s0005 Cagra.9801s0014
